Organism: Massilia cavernae. Proteins placed by automatic annotation (unreviewed entries).

Sub-pathway: phenylpyruvate from prephenate
Step 1 of 1: prephenate dehydratase (EC 4.2.1.51); chorismate mutase (EC 5.4.99.5). Genes: D3872_03980 (A0A418Y6P6)
  prephenate + H(+) = 3-phenylpyruvate + CO2 + H2O [RHEA:21648]
  chorismate = prephenate [RHEA:13897]

Pathway: L-phenylalanine biosynthesis (amino-acid biosynthesis) in Massilia cavernae.
